Glycine biosynthesis in Aurantiacibacter gangjinensis

Class: Amino-acid biosynthesis. Proteins placed by automatic annotation (unreviewed entries).

Sub-pathway: glycine from L-serine
Step 1 of 1: glycine hydroxymethyltransferase (EC 2.1.2.1). Genes: glyA (AAW01_02020, A0A0G9MU18)
  (6R)-5,10-methylene-5,6,7,8-tetrahydrofolate + glycine + H2O = (6S)-5,6,7,8-tetrahydrofolate + L-serine [RHEA:15481]
